Ribosome biogenesis in eukaryotes - Pseudomonas poae
KEGG pathway ppz03008
Organism: Pseudomonas poae (Prokaryotes > Bacteria > other Gammaproteobacteria > Pseudomonas)
Derived from the reference map by orthology, which does not show that the pathway is active here.
Class: Genetic Information Processing > Translation

Genes
* rnc (H045_02245): ribonuclease III [K03685; EC 3.1.26.3]
* H045_23405: oligoribonuclease [K13288; EC 3.1.-.-]
* H045_23975: hypothetical protein [K07178; EC 2.7.11.1]
